# Bacterial chemotaxis - Burkholderia arboris
KEGG pathway bari02030
Organism: Burkholderia arboris (Prokaryotes > Bacteria > Betaproteobacteria > Burkholderia)
Genes are placed on KEGG's reference pathway by orthology. The organism may not use every step.
Class: Cellular Processes > Cell motility

Interactions and regulation (reference wiring, genes placed by orthology)
  cheA/NLX30_32705 [cheA] activates cheY/NLX30_01010 [cheY]/NLX30_32685 [cheY] and NLX30_01040 [cheB] by phosphorylation.
  NLX30_01040 [cheB] activates and inhibits NLX30_04840 [mcp] group (NLX30_04840 [mcp], NLX30_07775 [mcp], NLX30_16395 [mcp], NLX30_18780 [mcp], NLX30_27250 [mcp], NLX30_28540 [mcp], NLX30_30455 [mcp], NLX30_30995 [mcp], NLX30_31485 [mcp], NLX30_34370 [mcp], NLX30_37185 [mcp], NLX30_01025 [tsr], NLX30_09325 [tsr], NLX30_23720 [tsr], NLX30_28380 [tsr], NLX30_35680 [tsr]) and NLX30_24270 [aer] by demethylation.
  NLX30_24270 [aer] activates the complex of cheW + cheA/NLX30_32705 [cheA].
  NLX30_04840 [mcp] group activates the complex of cheW + cheA/NLX30_32705 [cheA].
  cheY/NLX30_01010 [cheY]/NLX30_32685 [cheY] acts indirectly on the complex of fliN + fliM + fliG.
  cheY/NLX30_01010 [cheY]/NLX30_32685 [cheY] dissociates from NLX30_22925 [cheC].
  NLX30_22925 [cheC] binds cheD.
  cheD activates NLX30_04840 [mcp] group and NLX30_24270 [aer].
  The complex of fliN + fliM + fliG acts indirectly on the complex of motA/NLX30_18790 [motA] + motB/NLX30_18785 [motB].
  NLX30_01030 [cheR] activates and inhibits NLX30_04840 [mcp] group and NLX30_24270 [aer] by methylation.
  cheZ inhibits cheY/NLX30_01010 [cheY]/NLX30_32685 [cheY] by dephosphorylation.
  fliN inhibits cheY/NLX30_01010 [cheY]/NLX30_32685 [cheY] by dephosphorylation.
  D-Ribose activates NLX30_08250 [rbsB] group (NLX30_08250 [rbsB], NLX30_09300 [rbsB], NLX30_25880 [rbsB], NLX30_27265 [rbsB]).
  Dipeptide activates NLX30_16830 [dppA]/NLX30_17450 [dppA]/NLX30_33185 [dppA].
  Serine activates NLX30_01025 [tsr] group (NLX30_01025 [tsr], NLX30_09325 [tsr], NLX30_23720 [tsr], NLX30_28380 [tsr], NLX30_35680 [tsr]).
  NLX30_01025 [tsr] group activates the complex of cheW + cheA/NLX30_32705 [cheA].

Genes
  NLX30_04840: methyl-accepting chemotaxis protein [K03406]
  NLX30_07775: methyl-accepting chemotaxis protein [K03406]
  NLX30_16395: methyl-accepting chemotaxis protein [K03406]
  NLX30_18780: methyl-accepting chemotaxis protein [K03406]
  NLX30_27250: methyl-accepting chemotaxis protein [K03406]
  NLX30_28540: methyl-accepting chemotaxis protein [K03406]
  NLX30_30455: methyl-accepting chemotaxis protein [K03406]
  NLX30_30995: methyl-accepting chemotaxis protein [K03406]
  NLX30_31485: Cache 3/Cache 2 fusion domain-containing protein [K03406]
  NLX30_34370: methyl-accepting chemotaxis protein [K03406]
  NLX30_37185: methyl-accepting chemotaxis protein [K03406]
  NLX30_01025: methyl-accepting chemotaxis protein [K05874]
  NLX30_09325: methyl-accepting chemotaxis protein [K05874]
  NLX30_23720: methyl-accepting chemotaxis protein [K05874]
  NLX30_28380: methyl-accepting chemotaxis protein [K05874]
  NLX30_35680: methyl-accepting chemotaxis protein [K05874]
  NLX30_24270: methyl-accepting chemotaxis protein [K03776]
  NLX30_08250: ABC transporter substrate-binding protein [K10439]
  NLX30_09300: sugar ABC transporter substrate-binding protein [K10439]
  NLX30_25880: ABC transporter substrate-binding protein [K10439]
  NLX30_27265: substrate-binding domain-containing protein [K10439]
  NLX30_16830: ABC transporter substrate-binding protein [K12368]
  NLX30_17450: ABC transporter substrate-binding protein [K12368]
  NLX30_33185: ABC transporter substrate-binding protein [K12368]
  cheA (NLX30_01015): chemotaxis protein CheA [K03407; EC 2.7.13.3]
  NLX30_32705: MCP four helix bundle domain-containing protein [K03407; EC 2.7.13.3]
  cheW (NLX30_01020): chemotaxis protein CheW [K03408]
  NLX30_01010: response regulator [K03413]
  cheY (NLX30_01045): chemotaxis response regulator CheY [K03413]
  NLX30_32685: response regulator [K03413]
  NLX30_22925: chemotaxis protein CheC [K03410]
  cheZ (NLX30_01050): protein phosphatase CheZ [K03414]
  NLX30_01040: chemotaxis response regulator protein-glutamate methylesterase [K03412; EC 3.1.1.61, 3.5.1.44]
  cheD (NLX30_01035): chemoreceptor glutamine deamidase CheD [K03411; EC 3.5.1.44]
  NLX30_01030: chemotaxis protein CheR [K00575; EC 2.1.1.80]
  fliG (NLX30_17560): flagellar motor switch protein FliG [K02410]
  fliM (NLX30_00225): flagellar motor switch protein FliM [K02416]
  fliN (NLX30_00220): flagellar motor switch protein FliN [K02417]
  motA (NLX30_01000): flagellar motor stator protein MotA [K02556]
  NLX30_18790: flagellar motor protein [K02556]
  motA (NLX30_20905): flagellar motor stator protein MotA [K02556]
  motB (NLX30_01005): flagellar motor protein MotB [K02557]
  NLX30_18785: OmpA family protein [K02557]
  motB (NLX30_20910): flagellar motor protein MotB [K02557]
